EMBL GEMs Sphingomonas pruni NBRC 15498: Nucleotides and nucleic acids
Organism: Sphingomonas pruni NBRC 15498
4 reactions and 4 genes.
The model file names no subsystems; reactions are grouped by the subsystem or pathway that their identifiers have in BiGG, VMH, KEGG or MetaCyc, so a group may be only a fragment of its pathway.

1. Deoxyinosine kinase (DINSK)
   ATP + Deoxyinosine → ADP + DIMP  (cytosol)

2. Phosphoribosylformylglycinamidine synthase (PRFGS_1), EC 6.3.5.3
   ATP + N2-Formyl-N1-(5-phospho-D-ribosyl)glycinamide + L-Glutamine + H2O → ADP + 2-(Formamido)-N1-(5-phospho-D-ribosyl)acetamidine + L-Glutamate + 2 H+ + Phosphate  (cytosol)
   Genes: WP_066590332.1 and WP_066590333.1 and WP_066590415.1

3. Phosphoribosylaminoimidazole synthetase (PRAIS_1), EC 6.3.3.1
   ATP + 2-(Formamido)-N1-(5-phospho-D-ribosyl)acetamidine → ADP + 5-amino-1-(5-phospho-D-ribosyl)imidazole + H+ + Phosphate  (cytosol)
   Genes: WP_066583181.1

4. Uricase (URIC), EC 1.7.3.3
   2 H2O + O2 + Urate → Allantoin + CO2 + Hydrogen peroxide  (cytosol)

Genes: WP_066583181.1, WP_066590332.1, WP_066590333.1, WP_066590415.1